Clusters of the STRING functional association network
Organism: Caenorhabditis elegans
Each line gives the genes, then the name.

B0261.7, C08F8.3, C18E3.9, C28A5.1, C48B4.11, ZK1248.15 -> Mixed, incl. PIN domain, and Metabolism of polyamines
B0464.9, dhs-22, C35D10.10, C42C1.12, T06D8.9, Y54G11A.9 -> Mixed, incl. FeS cluster biogenesis, and NADP-retinol dehydrogenase activity
mafr-1, F40A3.3, maf-1, F48C1.6, Y37H9A.3, Y54G11A.11 -> Mixed, incl. Regulation of transcription by RNA polymerase III, and Basic leucine zipper domain, Maf-type
F21D5.6, rnh-2, ZK1127.13, dcaf-1, ZK177.8 -> Ribonuclease H2 complex, and HD domain
C13F10.7, rnf-121, ccdc-55, rnf-5, fbxb-97, hpo-34, anmt-2, mig-39, F54D5.9, tag-260, comt-3 -> Mixed, incl. Inductive cell migration, and F-box only protein 47
C13F10.7, hpo-34, anmt-2, F54D5.9, tag-260 -> Mixed, incl. F-box only protein 47, and NNMT/PNMT/TEMT family
rpl-4, rps-0, rpl-29, rpl-14, rpl-38, rpl-19, rpl-21, rps-13, rpl-39, rpl-13, rpl-34, rps-2, rpl-27, rpl-24.1, rps-10, rpl-20, rpl-33, rpl-3, rpl-26, rps-15, rpl-36, rps-14, rps-26, rps-9, rps-8, rps-22, rpl-7, rpl-5, rps-12, rps-27, rps-1, rpl-12, rps-25, rack-1, rpl-15, rpl-16, rpl-28, rpl-6, rps-16, rps-5, rps-19, rps-24, rps-17, rpl-32, rpl-31, rps-20, rpl-30, rps-28, rps-4, rpl-18, rpl-43, rpl-17, rps-18, rps-6, rpl-1, rps-7, ubq-2, rpl-35 -> Cytosolic ribosome
rpl-4, rps-0, rpl-38, rpl-19, rpl-21, rps-13, rpl-13, rpl-34, rpl-27, rpl-24.1, rps-10, rpl-20, rpl-33, rpl-3, rpl-26, rps-15, rpl-36, rps-14, rps-26, rps-9, rps-8, rps-1, rpl-12, rack-1, rpl-15, rpl-16, rpl-28, rpl-6, rps-16, rps-19, rps-24, rps-28, rpl-18, rpl-43, rpl-17, rps-18, rps-6, rpl-1, rps-7, rpl-35 -> Cytosolic ribosome
rpl-4, rpl-38, rpl-19, rpl-21, rpl-34, rpl-27, rpl-24.1, rps-10, rpl-20, rpl-26, rpl-36, rps-14, rps-26, rps-8, rps-1, rpl-12, rpl-15, rpl-16, rpl-6, rps-19, rps-28, rpl-43, rps-18, rps-6, rpl-1, rpl-35 -> Cytosolic large ribosomal subunit, and Cytosolic small ribosomal subunit
rps-0, rps-13, rpl-13, rpl-33, rpl-3, rps-15, rps-9, rack-1, rpl-28, rps-16, rps-24, rpl-18, rpl-17, rps-7 -> Cytoplasmic ribosomal proteins, and Ribosomal L28e/Mak16
rpl-14, rpl-39, rps-2, rps-22, rpl-7, rps-12, rps-27, rps-25, rps-17, rpl-32, rpl-31, rps-20, rpl-30, rps-4 -> Cytosolic small ribosomal subunit, and Cytosolic large ribosomal subunit
rps-29, rps-30, spe-45, eif-1.A, mrps-11 -> Mixed, incl. Ribosomal protein S14, and Ribosomal protein S11
eef-1G, tct-1, eef-1A.1, eef-1B.1, eef-1B.2 -> Eukaryotic Translation Elongation
srpa-72, F21D5.7, F25G6.8, F37F2.2, srpa-68, ZK512.4 -> Signal recognition particle
eif-3.E, eif-2Bgamma, eif-3.L, egl-45, C37C3.2, eif-3.H, D1081.6, eif-3.F, eif-2Bepsilon, pqn-27, eif-2Bdelta, pab-2, eif-3.G, ife-1, pqn-42, F57B9.3, inf-1, H05C05.1, eif-2beta, cif-1, ifg-1, ife-2, eif-3.D, eif-3.K, T16G1.9, eif-3.C, eif-1, pab-1, eif-2alpha, abce-1, eif-2gamma, eif-3.J, eif-2Bbeta, eif-3.B, ife-5, eif-3.I, eif-2Balpha -> Translational initiation
eif-3.E, eif-2Bgamma, eif-3.L, egl-45, C37C3.2, eif-3.H, D1081.6, eif-3.F, eif-2Bepsilon, eif-2Bdelta, eif-3.G, pqn-42, eif-2beta, cif-1, eif-3.D, eif-3.K, T16G1.9, eif-3.C, eif-1, eif-2alpha, abce-1, eif-2gamma, eif-3.J, eif-2Bbeta, eif-3.B, eif-3.I, eif-2Balpha -> Translation preinitiation complex, and Recycling of eIF2:GDP
eif-3.E, eif-3.L, egl-45, C37C3.2, eif-3.H, eif-3.F, eif-3.G, pqn-42, cif-1, eif-3.D, eif-3.K, T16G1.9, eif-3.C, eif-1, abce-1, eif-3.J, eif-3.B, eif-3.I -> Eukaryotic 43S preinitiation complex, and W2 domain
eif-3.E, eif-3.L, egl-45, eif-3.H, eif-3.F, eif-3.G, cif-1, eif-3.D, eif-3.K, eif-3.C, eif-3.J, eif-3.B, eif-3.I -> Eukaryotic 43S preinitiation complex
eif-3.H, eif-3.F, eif-3.G, cif-1, eif-3.D, eif-3.C, eif-3.I -> Eukaryotic 43S preinitiation complex
eif-2Bgamma, eif-2Bepsilon, eif-2Bdelta, eif-2Bbeta, eif-2Balpha -> Eukaryotic translation initiation factor 2B complex
pqn-27, pab-2, F57B9.3, inf-1, ifg-1, ife-2, pab-1, ife-5 -> Eukaryotic translation initiation factor 4F complex, and PABP, RNA recognition motif 1
mrpl-47, mrpl-41, mrps-30, mrps-17, mrps-22, dap-3, C24D10.6, mrpl-34, mrps-31, mrps-26, mrpl-48, mrpl-18, mrps-5, F02A9.10-2, mrps-9, mrps-33, mrps-21, mrps-24, mrpl-40, mrps-16, mrpl-10, K07A1.10, mrps-15, mrps-27, mrpl-35, mrps-34, mrpl-49, mrps-14, mrps-12, mrpl-23, mrpl-51, mrps-18B, mrps-18.C, mrps-2, mrpl-28, mrpl-30, let-630, mrpl-45, mrpl-38, mrps-10, mrps-35, mrps-28, mrpl-39, mrpl-37, mrps-25, Y55F3AM.13, Y55F3BL.4, mrps-7, mrpl-55, mrps-18A, mrpl-42, mrps-23 -> Mitochondrial translation termination
mrpl-47, mrpl-41, mrps-30, mrps-17, mrps-22, dap-3, C24D10.6, mrpl-34, mrps-31, mrps-26, mrpl-48, mrpl-18, mrps-5, F02A9.10-2, mrps-9, mrps-33, mrps-21, mrps-24, mrpl-40, mrps-16, K07A1.10, mrps-15, mrpl-35, mrps-34, mrpl-49, mrps-14, mrps-12, mrpl-23, mrpl-51, mrps-18B, mrps-18.C, mrps-2, mrpl-28, mrpl-30, let-630, mrpl-45, mrps-10, mrps-35, mrps-28, mrpl-37, mrps-25, Y55F3BL.4, mrps-7, mrpl-55, mrps-18A, mrpl-42, mrps-23 -> Mitochondrial translation termination
mrps-30, mrps-17, mrps-22, dap-3, C24D10.6, mrpl-34, mrps-31, mrps-26, mrps-5, mrps-9, mrps-33, mrps-21, mrps-24, mrps-16, mrps-15, mrps-34, mrps-14, mrps-12, mrps-2, let-630, mrps-10, mrps-35, mrps-28, mrps-25, mrps-7, mrps-23 -> Organellar small ribosomal subunit
mrps-30, mrps-17, mrps-22, C24D10.6, mrps-31, mrps-26, mrps-33, mrps-21, mrps-24, mrps-34, let-630, mrps-28, mrps-23 -> Organellar small ribosomal subunit, and Pentatricopeptide repeat
mrps-17, C24D10.6, mrps-31, mrps-33, mrps-21, mrps-24, mrps-28, mrps-23 -> Organellar small ribosomal subunit, and CHCH domain
dap-3, mrps-5, mrps-9, mrps-16, mrps-15, mrps-14, mrps-12, mrps-10, mrps-35, mrps-7 -> Organellar small ribosomal subunit
mrps-9, mrps-16, mrps-15, mrps-14, mrps-12 -> Organellar small ribosomal subunit
mrpl-47, mrpl-41, mrpl-48, mrpl-18, F02A9.10-2, mrpl-40, K07A1.10, mrpl-35, mrpl-49, mrpl-23, mrpl-51, mrpl-28, mrpl-30, mrpl-45, Y55F3BL.4, mrpl-55 -> Organellar large ribosomal subunit, and Tim44-like domain
mrpl-47, mrpl-41, F02A9.10-2, mrpl-40, K07A1.10, mrpl-49, mrpl-23, mrpl-28, mrpl-30, mrpl-45, Y55F3BL.4 -> Organellar large ribosomal subunit, and Tim44-like domain
mrpl-47, mrpl-41, mrpl-40, mrpl-23, mrpl-30, Y55F3BL.4 -> Ribosomal protein L23, and Organellar large ribosomal subunit
mrpl-9, mrpl-11, rpl-23, rps-3, mrps-18C, mrpl-32, tufm-2, mrpl-13, gfm-1, mrpl-1, rps-11, mrpl-21, F46B6.6, tsfm-1, mrpl-2, mrpl-24, mrpl-36, R02F2.9, mrps-6, rpl-9, mrpl-16, mrrf-1, mrpl-4, W04D2.4, mrpl-12, mrpl-19, mrpl-22, mrpl-20, mrpl-17, tufm-1, Y92H12BR.3, mrpl-15 -> Mitochondrial translation, and Ribosomal protein L22/L17
mrpl-9, mrpl-11, rpl-23, rps-3, mrps-18C, mrpl-32, tufm-2, mrpl-13, mrpl-1, rps-11, mrpl-21, mrpl-2, mrpl-24, mrpl-36, mrps-6, rpl-9, mrpl-16, mrpl-4, W04D2.4, mrpl-12, mrpl-19, mrpl-22, mrpl-20, mrpl-17, mrpl-15 -> Organellar large ribosomal subunit, and rRNA binding
mrpl-9, mrpl-11, rpl-23, rps-3, mrps-18C, mrpl-32, mrpl-13, rps-11, mrpl-21, mrpl-2, mrpl-24, mrpl-36, mrps-6, rpl-9, mrpl-16, mrpl-4, mrpl-12, mrpl-19, mrpl-20, mrpl-17 -> Organellar large ribosomal subunit, and Ribosomal protein L4/L1e
rps-3, mrpl-32, rps-11, mrpl-21, mrpl-36, mrps-6, rpl-9, mrpl-12, mrpl-19 -> Organellar large ribosomal subunit, and Ribosomal protein S17/S11
mrpl-11, rpl-23, mrps-18C, mrpl-13, mrpl-2, mrpl-24, mrpl-16, mrpl-4, mrpl-20, mrpl-17 -> Large ribosomal subunit rRNA binding, and Organellar large ribosomal subunit
mrpl-11, mrpl-13, mrpl-24, mrpl-20, mrpl-17 -> Mixed, incl. Ribosomal protein L13, and Ribosomal protein L11/L12
C02F5.3, F27D4.4, abcf-3, T26E3.4, T28D6.6, Y38E10A.8, gcn-1 -> Mixed, incl. GTP1/OBG, conserved site, and Regulation of peptidyl-serine phosphorylation
dars-1, C25A1.16, C25A1.20, iars-2, rars-2, prx-10, tars-1, sars-1, dars-2, fars-3, rars-1, aars-2, F55F10.3, mars-1, yars-2, iars-1, lars-1, kars-1, ears-2, fars-1, gars-1, hars-1, pars-1, pars-2, yars-1, Y105E8A.20, Y37E3.1, qars-1, Y54E10A.6, fars-2, nars-2, wars-1, gcn-2, glp-4, ears-1, vars-1, ZK1236.1, lars-2 -> tRNA Aminoacylation
dars-1, iars-2, rars-2, prx-10, tars-1, sars-1, dars-2, fars-3, rars-1, aars-2, mars-1, yars-2, iars-1, lars-1, kars-1, ears-2, fars-1, gars-1, hars-1, pars-1, pars-2, yars-1, Y105E8A.20, qars-1, fars-2, nars-2, wars-1, gcn-2, glp-4, ears-1, vars-1, lars-2 -> aminoacyl-tRNA ligase activity
